Organism: Psychrobacillus glaciei. Proteins placed by automatic annotation (unreviewed entries).

Sub-pathway: (4-hydroxyphenyl)pyruvate from prephenate (NAD(+) route)
Step 1 of 1: prephenate dehydrogenase (EC 1.3.1.12). Genes: PB01_07630 (A0A5J6SLD4)
  prephenate + NAD(+) = 3-(4-hydroxyphenyl)pyruvate + CO2 + NADH [RHEA:13869]

Pathway: L-tyrosine biosynthesis (amino-acid biosynthesis) in Psychrobacillus glaciei.
